MapMan bin: Protein translocation > mitochondrion > outer mitochondrion membrane SAM insertion system > component SAM/Tob55
Species: Calamus simplicifolius
Database: MapMan bin assignment (PLAZA 5.0)
Identifier: 23.2.2.1
Parent bin: Protein translocation > mitochondrion > outer mitochondrion membrane SAM insertion system

Genes assigned to this bin (3):
- CALSI_Maker00031361
- CALSI_Maker00036090
- CALSI_Maker00032197
